Psors1c2
Organism: Mus musculus (translated from human by orthology)
Evidence: text mining, prediction, high-throughput screens or automatic expansion of pathway diagrams; not curated as such by hand
Identifier: Q80ZC9
Protein name: Psoriasis susceptibility 1 candidate gene 2 protein homolog

Text-mined or predicted regulation:
- Transcription factors without a cited paper, each regulates transcription of Psors1c2: Jun [RegNetwork, TRED, DoRothEA confidence D]